protocatechuate degradation II (ortho-cleavage pathway)

Organism: Yersinia pestis CO92
Source: YPES214092Cyc 21.5 (computationally predicted pathway/genome database)

Identifier: PROTOCATECHUATE-ORTHO-CLEAVAGE-PWY
Synonyms: protocatechuate branch of the 3-oxoadipate pathway; protocatechuate branch of the 3-ketoadipate pathway; protocatechuate branch of the β-ketoadipate pathway; protocatechuate degradation via ortho-cleavage; protocatechuate degradation via the β-ketoadipate pathway; protocatechuate 3,4-cleavage
Pathway class: Protocatechuate Degradation
Evidence: computational

Steps:
1. oxygen + protocatechuate => 2 H+ + 3-carboxy-cis,cis-muconate (EC 1.13.11.3; PROTOCATECHUATE-34-DIOXYGENASE-RXN)
   no enzyme is linked to this step in the database
2. H+ + 3-carboxy-cis,cis-muconate => 2-carboxy-5-oxo-2,5-dihydrofuran-2-acetate (EC 5.5.1.2; 5.5.1.2-RXN)
   no enzyme is linked to this step in the database
3. H+ + 2-carboxy-5-oxo-2,5-dihydrofuran-2-acetate => CO2 + 3-oxoadipate enol lactone (EC 4.1.1.44; 4-CARBOXYMUCONOLACTONE-DECARBOXYLASE-RXN)
   enzyme: gamma carboxymuconolactone decarboxylase, encoded by YPO3649
   enzyme: decarboxylase, encoded by YPO1999
4. H2O + 3-oxoadipate enol lactone => H+ + 3-oxoadipate (EC 3.1.1.24; 3-OXOADIPATE-ENOL-LACTONASE-RXN)
   no enzyme is linked to this step in the database

Genes (2): YPO_RS19230, YPO_RS10990
